Organism: Prochlorococcus marinus str. NATL2A. Proteins placed by automatic annotation (unreviewed entries).

Member: 9,9'-di-cis-zeta-carotene desaturase (EC 1.3.5.6). Genes: PMN2A_1484 (Q46HQ6)
  9,9'-di-cis-zeta-carotene + 2 a quinone = 7,7',9,9'-tetra-cis-lycopene + 2 a quinol [RHEA:30955]
Other members. Genes: PMN2A_1510 (Q46HN0)

Pathway: lycopene biosynthesis (carotenoid biosynthesis) in Prochlorococcus marinus str. NATL2A.
